Organism: Paracoccus tibetensis. Proteins placed by automatic annotation (unreviewed entries).

Sub-pathway: glutaryl-CoA from L-lysine
Step 6 of 6: dihydrolipoyllysine-residue succinyltransferase (EC 2.3.1.61). Genes: SAMN05660710_00462 (A0A1G5C9G9)
  N(6)-[(R)-dihydrolipoyl]-L-lysyl-[protein] + succinyl-CoA = N(6)-[(R)-S(8)-succinyldihydrolipoyl]-L-lysyl-[protein] + CoA [RHEA:15213]

Pathway: L-lysine degradation via saccharopine pathway (amino-acid degradation) in Paracoccus tibetensis.
